A KEGG organism pathway
Organism: Staphylococcus aureus subsp. aureus Newman (Prokaryotes > Bacteria > Bacilli > Staphylococcus)
Derived from the reference map by orthology, which does not show that the pathway is active here.

[Reactions]
  Acetyl-CoA <=> Acetoacetyl-CoA. 2 Acetyl-CoA <=> CoA + Acetoacetyl-CoA (R00238, EC 2.3.1.9). Catalysed by acetyl-CoA C-acetyltransferase: NWMN_0346, vraB (NWMN_0539).
  Acetoacetyl-CoA + Acetyl-CoA => (S)-3-Hydroxy-3-methylglutaryl-CoA. (S)-3-Hydroxy-3-methylglutaryl-CoA + CoA <=> Acetyl-CoA + H2O + Acetoacetyl-CoA (R01978, EC 2.3.3.10). Catalysed by hydroxymethylglutaryl-CoA synthase: mvaS (NWMN_2446).
  4-Aminobutanoate <=> Succinate semialdehyde. 4-Aminobutanoate + 2-Oxoglutarate <=> Succinate semialdehyde + L-Glutamate (R01648, EC 2.6.1.19). Catalysed by 4-aminobutyrate aminotransferase: NWMN_2501.
  Succinate <=> Fumarate. Quinone + Succinate <=> Hydroquinone + Fumarate (R02164, EC 1.3.5.1). Catalysed by succinate dehydrogenase flavoprotein subunit: sdhA (NWMN_1061); succinate dehydrogenase iron-sulfur subunit: sdhB (NWMN_1062); succinate dehydrogenase cytochrome b subunit: sdhC (NWMN_1060).
  Pyruvate => Acetyl-CoA. Acetyl-CoA + Formate <=> CoA + Pyruvate (R00212, EC 2.3.1.54). Catalysed by formate C-acetyltransferase: pflB (NWMN_0162).
  Pyruvate => (S)-2-Acetolactate. (S)-2-Acetolactate + CO2 <=> 2 Pyruvate (R00226, EC 2.2.1.6). Catalysed by acetolactate synthase I/II/III large subunit: ilvB (NWMN_1961), alsS (NWMN_2111).
  (S)-2-Acetolactate => (R)-Acetoin. (S)-2-Acetolactate <=> (R)-Acetoin + CO2 (R02948, EC 4.1.1.5). Catalysed by acetolactate decarboxylase: alsD (NWMN_2110), aldB (NWMN_2498).
  (R)-Acetoin <=> (R,R)-Butane-2,3-diol. (R,R)-Butane-2,3-diol + NAD+ <=> (R)-Acetoin + NADH + H+ (R02946, EC 1.1.1.4). Catalysed by meso-butanediol dehydrogenase / (S,S)-butanediol dehydrogenase / diacetyl reductase: NWMN_0071.
  Diacetyl => (R)-Acetoin. (R)-Acetoin + NAD+ <=> Diacetyl + NADH + H+ (R02855, EC 1.1.1.303). Catalysed by meso-butanediol dehydrogenase / (S,S)-butanediol dehydrogenase / diacetyl reductase: NWMN_0071.
  Diacetyl => (S)-Acetoin. Diacetyl + NADH + H+ <=> (S)-Acetoin + NAD+ (R09078, EC 1.1.1.304). Catalysed by meso-butanediol dehydrogenase / (S,S)-butanediol dehydrogenase / diacetyl reductase: NWMN_0071.
  (S)-Acetoin <=> (S,S)-Butane-2,3-diol. (S,S)-Butane-2,3-diol + NAD+ <=> (S)-Acetoin + NADH + H+ (R03707, EC 1.1.1.76). Catalysed by meso-butanediol dehydrogenase / (S,S)-butanediol dehydrogenase / diacetyl reductase: NWMN_0071.
  Pyruvate => Acetyl-CoA. 2 Reduced ferredoxin + Acetyl-CoA + CO2 + 2 H+ <=> 2 Oxidized ferredoxin + Pyruvate + CoA (R01196, EC 1.2.7.11). Catalysed by 2-oxoglutarate/2-oxoacid ferredoxin oxidoreductase subunit alpha: porA (NWMN_1198); 2-oxoglutarate/2-oxoacid ferredoxin oxidoreductase subunit beta: porB (NWMN_1199).
  Butanal => Butanoyl-CoA. Butanal + CoA + NAD+ <=> Butanoyl-CoA + NADH + H+ (R01172, EC 1.2.1.10). Catalysed by acetaldehyde dehydrogenase / alcohol dehydrogenase: adhE (NWMN_0094).
  (S)-3-Hydroxybutanoyl-CoA <=> Acetoacetyl-CoA. (S)-3-Hydroxybutanoyl-CoA + NAD+ <=> Acetoacetyl-CoA + NADH + H+ (R01975, EC 1.1.1.35). Catalysed by 3-hydroxyacyl-CoA dehydrogenase: fadB (NWMN_0168).
  meso-2,3-Butanediol <=> (R)-Acetoin. meso-2,3-Butanediol + NAD+ <=> (R)-Acetoin + NADH + H+ (R10505, EC 1.1.1.-). Catalysed by meso-butanediol dehydrogenase / (S,S)-butanediol dehydrogenase / diacetyl reductase: NWMN_0071.

[Compounds on the reference map, across all species]
Pyruvate; Acetyl-CoA; L-Glutamate; 2-Oxoglutarate; Succinate; Succinyl-CoA; Fumarate; Methanol; Butanoyl-CoA; Acetoacetate; Acetone; Succinate semialdehyde; Butanoic acid; Acetoacetyl-CoA; 4-Aminobutanoate; (S)-3-Hydroxy-3-methylglutaryl-CoA; (R)-Malate; Diacetyl; (R)-Acetoin; Crotonoyl-CoA; 4-Hydroxybutanoic acid; (R)-3-Hydroxybutanoate; (S)-3-Hydroxybutanoyl-CoA; Maleic acid; Butanal; (S)-Acetoin; Propan-2-ol; Vinylacetyl-CoA; Glutaconyl-1-CoA; Butanoylphosphate; 2-Hydroxyglutarate; (R,R)-Butane-2,3-diol; (S,S)-Butane-2,3-diol; 2-Hydroxyglutaryl-CoA; (R)-3-Hydroxybutanoyl-CoA; (R)-3-((R)-3-Hydroxybutanoyloxy)butanoate; (S)-2-Acetolactate; 1-Butanol; Poly-beta-hydroxybutyrate; 3-Butynoate; 3-Butyn-1-al; 3-Butyn-1-ol; 4-Hydroxybutyryl-CoA; Methyl acetate; meso-2,3-Butanediol; Propane; Butane

The pathway described above: Butanoate metabolism - Staphylococcus aureus subsp. aureus Newman
KEGG pathway sae00650
Class: Metabolism > Carbohydrate metabolism

[Related pathways]
  Glycolysis / Gluconeogenesis; Citrate cycle (TCA cycle); Alanine, aspartate and glutamate metabolism; Arginine and proline metabolism; Pyruvate metabolism; Vitamin B6 metabolism
